AGORA2 Ochrobactrum intermedium LMG 3301: Methionine and cysteine metabolism
Organism: Ochrobactrum intermedium LMG 3301
21 reactions and 21 genes.
Reactions are grouped by the subsystem they have in other AGORA2 strains.

reaction | equation | compartment | EC | gene rule | PMID
Adenosylhomocysteinase | S-Adenosyl-L-homocysteine + Water <-> Adenosine + L-homocysteine | cytoplasm | 3.3.1.1 | g.2725.peg.1138 or g.2725.peg.953 | -
O-Acetyl-L-homoserine acetate-lyase | O-Acetyl-L-homoserine + Reduced thioredoxin + thiosulfate(2-) <-> Acetate + proton + L-homocysteine + Sulfite + Oxidized thioredoxin | cytoplasm | 2.5.1.49 | 641118.3.peg.348 or 641118.3.peg.873 | -
cysteine synthase (Thiosulfate) | O-Acetyl-L-serine + Reduced thioredoxin + thiosulfate(2-) <-> Acetate + L-cysteine + proton + Sulfite + Oxidized thioredoxin | cytoplasm | 2.5.1.47 | 641118.3.peg.2286 or 641118.3.peg.4239 | -
Cysteine Desulfhydrase | L-cysteine + Water -> Hydrogen sulfide + Ammonium + Pyruvate | cytoplasm | 4.4.1.1 | g.2725.peg.4004 | -
O-acetylhomoserine (thiol)-lyase | O-Acetyl-L-homoserine + Hydrogen sulfide -> Acetate + proton + L-homocysteine | cytoplasm | 2.5.1.49 | 641118.3.peg.348 or 641118.3.peg.873 | -
Cystathionine Beta-Synthase | L-homocysteine + L-serine -> L-cystathionine + Water | cytoplasm | 4.2.1.22 | 641118.3.peg.1178 | -
cystathionine b-lyase | L-cystathionine + Water -> L-homocysteine + Ammonium + Pyruvate | cytoplasm | 4.4.1.8 | 641118.3.peg.802 | -
Methionine Synthase | 5-Methyltetrahydrofolate + L-homocysteine -> proton + L-methionine + 5,6,7,8-Tetrahydrofolate | cytoplasm | 2.1.1.13 | 641118.3.peg.209 | -
Methionine Adenosyltransferase | ATP + Water + L-methionine -> S-Adenosyl-L-methionine + hydrogenphosphate + Diphosphate | cytoplasm | 2.5.1.6 | g.2725.peg.1679 | -
L-methionine-S-oxide reductase, reversible | L-Methionine Sulfoxide + Reduced thioredoxin <-> Water + L-methionine + Oxidized thioredoxin | cytoplasm | 1.8.4.13, 1.8.4.14 | g.2725.peg.1694 | -
O-succinylhomoserine lyase reversible | L-cysteine + O-Succinyl-L-homoserine <-> L-cystathionine + proton + Succinate | cytoplasm | 4.2.99.9 | 641118.3.peg.304 | -
cysteine synthase | O-Acetyl-L-serine + Hydrogen sulfide -> Acetate + L-cysteine + proton | cytoplasm | 2.5.1.47 | 641118.3.peg.2286 or 641118.3.peg.4239 | -
O-Acetyl-L-homoserine succinate-lyase (adding cysteine) | O-Acetyl-L-homoserine + L-cysteine -> Acetate + L-cystathionine + proton | cytoplasm | 2.5.1.48 | 641118.3.peg.304 | -
O-succinylhomoserine lyase (H2S), irreversible | Hydrogen sulfide + O-Succinyl-L-homoserine -> proton + L-homocysteine + Succinate | cytoplasm | 4.2.99.9 | 641118.3.peg.304 | -
S-adenosylhomocysteine nucleosidase reversible | S-Adenosyl-L-homocysteine + Water <-> Adenine + S-Ribosyl-L-homocysteine | cytoplasm | 3.2.2.9 | g.2725.peg.2963 and g.2725.peg.2963 | -
3-Mercaptolactate:NAD+ Oxidoreductase | 3-Mercaptolactate + Nicotinamide adenine dinucleotide <-> proton + 3-mercaptopyruvate + Nicotinamide adenine dinucleotide - reduced | cytoplasm | 1.1.1.27 | g.2725.peg.477 | -
3-Mercaptopyruvate Sulfurtransferase | hydrogen cyanide + 3-mercaptopyruvate -> proton + Pyruvate + thiocyanate | cytoplasm | 2.8.1.2 | g.2725.peg.1661 | -
RE3009C | Phosphoadenosine phosphosulfate + Reduced thioredoxin -> 2 proton + adenosine 3,5-bismonophosphate(4-) + Sulfite + Oxidized thioredoxin | cytoplasm | - | g.2725.peg.1335 and g.2725.peg.1335 | -
Serine acetyltransferase (EC 2.3.1.30) | Acetyl-CoA + L-serine -> O-Acetyl-L-serine + Coenzyme A | cytoplasm | 2.3.1.30 | 641118.3.peg.1418 | -
O-succinylhomoserine lyase (elimination) | Water + O-Succinyl-L-homoserine -> 2-Oxobutanoate + proton + Ammonium + Succinate | cytoplasm | - | g.2725.peg.2392 or g.2725.peg.1790 | -
L-Serine Ammonia-Lyase Ec:4.3.1.17 | L-serine -> Ammonium + Pyruvate | cytoplasm | 4.3.1.17 | g.2725.peg.778 and g.2725.peg.778 | -

Genes: g.2725.peg.1138, g.2725.peg.953, g.2725.peg.2963, 641118.3.peg.348, 641118.3.peg.873, g.2725.peg.4004, 641118.3.peg.2286, 641118.3.peg.4239, 641118.3.peg.802, 641118.3.peg.1178, g.2725.peg.477, g.2725.peg.1661, g.2725.peg.1679, 641118.3.peg.304, 641118.3.peg.209, g.2725.peg.1694, g.2725.peg.1335, 641118.3.peg.1418, g.2725.peg.2392, g.2725.peg.1790, g.2725.peg.778